Pathway: Teichoic acid biosynthesis - Sporosarcina trichiuri
KEGG pathway strb00552
Organism: Sporosarcina trichiuri (Prokaryotes > Bacteria > Bacilli > Sporosarcina)
Genes are placed on KEGG's reference pathway by orthology. The organism may not use every step.
Only part of this genome's gene assignments is listed here.
Class: Metabolism > Glycan biosynthesis and metabolism

Teichoic acids (TAs) are a class of cell surface glycopolymers found in the cell wall of Gram-positive bacteria. They are anionic polymers consisting of glycerol phosphate (GroP) or ribitol phosphate (RboP) repeat units linked by phosphodiester bonds. There are two types of teichoic acids: wall teichoic acid (WTA), which is attached to peptidoglycan by a disaccharide linkage unit, and lipoteichoic acid (LTA), which is attached to the plasma membrane by the Glc-DAG anchor. The repat units of both WTA and LTA may further be modified by glycosyl residues and/or D-alanine esters, generating structural variations.

Reactions
* UDP-N-acetyl-D-glucosamine + di-trans,poly-cis-Undecaprenyl phosphate => N-Acetyl-alpha-D-glucosaminyl-diphospho-ditrans,octacis-undecaprenol. UDP-N-acetyl-D-glucosamine + di-trans,poly-cis-Undecaprenyl phosphate <=> N-Acetyl-alpha-D-glucosaminyl-diphospho-ditrans,octacis-undecaprenol + UMP (R12859, EC 2.7.8.33). Catalysed by UDP-GlcNAc:undecaprenyl-phosphate/decaprenyl-phosphate GlcNAc-1-phosphate transferase: QWT68_08690.
* Phosphatidylglycerol + Glc2-DAG => GroP-Glc2DAG. Phosphatidylglycerol + Glc2-DAG <=> 1,2-Diacyl-sn-glycerol + GroP-Glc2DAG (R12900, EC 2.7.8.20). Catalysed by lipoteichoic acid synthase: QWT68_05635.
* Phosphatidylglycerol + GroP-Glc2DAG => Polyglycerolphosphate lipoteichoic acid. n Phosphatidylglycerol + GroP-Glc2DAG <=> n 1,2-Diacyl-sn-glycerol + Polyglycerolphosphate lipoteichoic acid (R12901). Catalysed by lipoteichoic acid synthase: QWT68_05635.
* Phosphatidylglycerol + GroP-Gal-Glc-DAG => Polyglycerolphosphate lipoteichoic acid. n Phosphatidylglycerol + GroP-Gal-Glc-DAG <=> n 1,2-Diacyl-sn-glycerol + Polyglycerolphosphate lipoteichoic acid (R12813). Catalysed by lipoteichoic acid synthase: QWT68_05635.
